Aminoacyl-tRNA synthetases in Myroides profundi D25

Genome GCF_000833025.1 (Bacteroidota); 19 of 26 orthologous groups present.

- AlaS, Alanyl-tRNA synthetase (COG0013; EC 6.1.1.7): MPR_RS16060 (WP_041894297.1, 875 aa)
- AsnS, Aspartyl/asparaginyl-tRNA synthetase (COG0017; EC 6.1.1.22): MPR_RS02500 (WP_006257388.1, 477 aa)
- ArgS, Arginyl-tRNA synthetase (COG0018; EC 6.1.1.19): MPR_RS13485 (WP_006265894.1, 592 aa)
- AspS, Aspartyl-tRNA synthetase (COG0173; EC 6.1.1.12): MPR_RS17610 (WP_041894886.1, 585 aa)
- CysS, Cysteinyl-tRNA synthetase (COG0215; EC 6.1.1.16): MPR_RS06185 (WP_041890335.1, 492 aa)
- GRS1, Glycyl-tRNA synthetase (COG0423; EC 6.1.1.14): MPR_RS17240 (WP_041894750.1, 514 aa)
- HisS, Histidyl-tRNA synthetase (COG0124; EC 6.1.1.21): MPR_RS04730 (WP_041889728.1, 456 aa)
- IleS, Isoleucyl-tRNA synthetase (COG0060; EC 6.1.1.5): MPR_RS00790 (WP_041888381.1, 1133 aa)
- LeuS, Leucyl-tRNA synthetase (COG0495; EC 6.1.1.4): MPR_RS02585 (WP_041888870.1, 937 aa)
- LysU, Lysyl-tRNA synthetase (class II) (COG1190; EC 6.1.1.6): MPR_RS16225 (WP_041894360.1, 566 aa)
- MetG, Methionyl-tRNA synthetase (COG0143; EC 6.1.1.10): MPR_RS00905 (WP_041888419.1, 686 aa)
- PheS, Phenylalanyl-tRNA synthetase alpha subunit (COG0016; EC 6.1.1.20): MPR_RS10160 (WP_041892237.1, 344 aa), MPR_RS17835 (WP_036471075.1, 338 aa)
- PheT, Phenylalanyl-tRNA synthetase beta subunit (COG0072; EC 6.1.1.20): MPR_RS07570 (WP_041891019.1, 811 aa)
- ProS, Prolyl-tRNA synthetase (COG0442; EC 6.1.1.15): MPR_RS15115 (WP_006264474.1, 491 aa)
- SerS, Seryl-tRNA synthetase (COG0172; EC 6.1.1.11): MPR_RS17685 (WP_041894897.1, 423 aa)
- TrpS, Tryptophanyl-tRNA synthetase (COG0180; EC 6.1.1.2): MPR_RS00295 (WP_006257868.1, 326 aa)
- TyrS, Tyrosyl-tRNA synthetase (COG0162; EC 6.1.1.1): MPR_RS16425 (WP_006259698.1, 430 aa)
- ThrS, Threonyl-tRNA synthetase (COG0441; EC 6.1.1.3): MPR_RS06095 (WP_041890289.1, 650 aa)
- ValS, Valyl-tRNA synthetase (COG0525; EC 6.1.1.9): MPR_RS14655 (WP_041893790.1, 877 aa)
Not found in this genome: GatA (COG0154), GatB (COG0064), GatC (COG0721), GlyS (COG0751), GlyQ (COG0752), LysS (COG1384), SepRS (COG2024)
